Aromatic amino acid biosynthesis in Thermobaculum terrenum ATCC BAA-798

Genome GCF_000025005.1 (Chloroflexota); 17 of 23 orthologous groups present.

- AroGA, 3-deoxy-D-arabino-heptulosonate 7-phosphate (DAHP) synthase (COG2876; EC 2.5.1.54): TTER_RS06335 (WP_012875190.1, 345 aa), TTER_RS10480 (WP_012875999.1, 351 aa)
  D-erythrose 4-phosphate + phosphoenolpyruvate + H2O = 7-phospho-2-dehydro-3-deoxy-D-arabino-heptonate + phosphate
- AroB, 3-dehydroquinate synthetase (COG0337; EC 4.2.3.4): TTER_RS06305 (WP_012875184.1, 361 aa)
  7-phospho-2-dehydro-3-deoxy-D-arabino-heptonate = 3-dehydroquinate + phosphate
- AroQ, 3-dehydroquinate dehydratase (COG0757; EC 4.2.1.10): TTER_RS06310 (WP_012875185.1, 145 aa)
  3-dehydroquinate = 3-dehydroshikimate + H2O
- AroE, Shikimate 5-dehydrogenase (COG0169; EC 1.1.1.25): TTER_RS00530 (WP_012874065.1, 289 aa)
  shikimate + NADP(+) = 3-dehydroshikimate + NADPH + H(+)
- AroK, Shikimate kinase (COG0703; EC 2.7.1.71): TTER_RS00825 (WP_012874122.1, 172 aa), TTER_RS04035 (WP_012874754.1, 164 aa)
  shikimate + ATP = 3-phosphoshikimate + ADP + H(+)
- AroA, 5-enolpyruvylshikimate-3-phosphate synthase (COG0128; EC 2.5.1.19): TTER_RS00525 (WP_012874064.1, 439 aa)
  3-phosphoshikimate + phosphoenolpyruvate = 5-O-(1-carboxyvinyl)-3-phosphoshikimate + phosphate
- AroC, Chorismate synthase (COG0082; EC 4.2.3.5): TTER_RS00535 (WP_012874066.1, 384 aa)
  5-O-(1-carboxyvinyl)-3-phosphoshikimate = chorismate + phosphate
- PheA, Chorismate mutase (COG1605; EC 5.4.99.5): TTER_RS06315 (WP_012875186.1, 97 aa)
  chorismate = prephenate
- PheA2, Prephenate dehydratase (COG0077; EC 4.2.1.51): TTER_RS04415 (WP_012874829.1, 288 aa)
  prephenate + H(+) = 3-phenylpyruvate + CO2 + H2O
- TyrA, Prephenate dehydrogenase (COG0287; EC 1.3.1.12): TTER_RS00520 (WP_012874063.1, 290 aa), TTER_RS02470 (WP_012874454.1, 321 aa)
  prephenate + NAD(+) = 3-(4-hydroxyphenyl)pyruvate + CO2 + NADH
- TrpE, Anthranilate/para-aminobenzoate synthases component I (COG0147): TTER_RS06375 (WP_012875198.1, 500 aa), TTER_RS07860 (WP_012875486.1, 466 aa)
- PabA, Anthranilate/para-aminobenzoate synthase component II (glutamine amidotransferase) (COG0512): TTER_RS06370 (WP_012875197.1, 198 aa)
- TrpD, Anthranilate phosphoribosyltransferase glycosyltransferase domain (COG0547; EC 2.4.2.18): TTER_RS06365 (WP_012875196.1, 346 aa)
  N-(5-phospho-beta-D-ribosyl)anthranilate + diphosphate = 5-phospho-alpha-D-ribose 1-diphosphate + anthranilate
- TrpF, Phosphoribosylanthranilate isomerase (COG0135; EC 5.3.1.24): TTER_RS06350 (WP_012875193.1, 208 aa)
  N-(5-phospho-beta-D-ribosyl)anthranilate = 1-(2-carboxyphenylamino)-1-deoxy-D-ribulose 5-phosphate
- TrpC, Indole-3-glycerol phosphate synthase (COG0134; EC 4.1.1.48): TTER_RS06355 (WP_041424849.1, 268 aa)
  1-(2-carboxyphenylamino)-1-deoxy-D-ribulose 5-phosphate + H(+) = (1S,2R)-1-C-(indol-3-yl)glycerol 3-phosphate + CO2 + H2O
- TrpA, Tryptophan synthase alpha chain (COG0159; EC 4.2.1.20): TTER_RS06340 (WP_012875191.1, 279 aa)
  (1S,2R)-1-C-(indol-3-yl)glycerol 3-phosphate + L-serine = D-glyceraldehyde 3-phosphate + L-tryptophan + H2O
- TrpB, Tryptophan synthase beta chain (COG0133; EC 4.2.1.20): TTER_RS06345 (WP_012875192.1, 409 aa)
  (1S,2R)-1-C-(indol-3-yl)glycerol 3-phosphate + L-serine = D-glyceraldehyde 3-phosphate + L-tryptophan + H2O
Not found in this genome: AroG1 (COG0722), AroG2 (COG3200), AroD (COG0710), AroK2 (COG1685), AroH (COG4401), TrpB2 (COG1350)
